Cholesterol biosynthesis in Rostratula benghalensis

Class: Steroid biosynthesis. Proteins placed by automatic annotation (unreviewed entries).

Member: diphosphomevalonate decarboxylase (EC 4.1.1.33). Genes: Mvd (ROSBEN_R01989, A0A7L0CVW3)
  (R)-5-diphosphomevalonate + ATP = isopentenyl diphosphate + ADP + CO2 + phosphate [RHEA:23732]
Member: 7-dehydrocholesterol reductase (EC 1.3.1.21). Genes: Dhcr7 (ROSBEN_R06829, A0A7L0D615)
  cholesterol + NADP(+) = 7-dehydrocholesterol + NADPH + H(+) [RHEA:23984]
  7-dehydrodesmosterol + NADPH + H(+) = desmosterol + NADP(+) [RHEA:46740]
Member: Delta(14)-sterol reductase (EC 1.3.1.70). Genes: Lbr (ROSBEN_R13782, A0A7L0CTS7)
  5alpha-cholest-8,14-dien-3beta-ol + NADPH + H(+) = 5alpha-cholest-8-en-3beta-ol + NADP(+) [RHEA:46456]
  4,4-dimethyl-8,14-cholestadien-3beta-ol + NADPH + H(+) = 4,4-dimethyl-5alpha-cholest-8-en-3beta-ol + NADP(+) [RHEA:46812]
  4,4-dimethyl-5alpha-cholesta-8,24-dien-3beta-ol + NADP(+) = 4,4-dimethyl-5alpha-cholesta-8,14,24-trien-3beta-ol + NADPH + H(+) [RHEA:18561]
